Gut microbiome atlas model msp_0281: Aminobenzoate degradation
Organism: Catenibacterium sp. CAG:290 (metagenomic species pangenome msp_0281)
4 reactions.
The model file names no subsystems; reactions are grouped by the subsystem or pathway that their identifiers have in BiGG, VMH, KEGG or MetaCyc, so a group may be only a fragment of its pathway.

- H2O + Benzoyl phosphate → Phosphate + 2 H+ + Benzoate in the cytosol. Benzoyl phosphate phosphohydrolase (EC 3.6.1.7), no gene assigned.
- H2O + 4-Nitrophenyl phosphate → Phosphate + H+ + PNP in the cytosol. 4-Nitrophenyl phosphate phosphohydrolase (EC 3.1.3.1, 3.1.3.2, 3.1.3.41), no gene assigned.
- NADPH + H+ + Chinone → NADP + Quinol in the cytosol. NADPH:p-benzoquinone oxidoreductase (EC 1.6.5.6, 1.6.5.2), no gene assigned.
- H2O + Benzamide → NH3 + Benzoate in the cytosol. Acylamide aminohydrolase (EC 3.5.1.4), no gene assigned.